Organism: Mus musculus (translated from human by orthology)

Regulation collected from pathway and interaction resources:
1. Fat4 (Protocadherin Fat 4) acts on [this gene product] [CellTalkDB, Cellinker, EMBRACE, Fantom5, HINT, Ramilowski2015, STRING, connectomeDB2020, iTALK; PMID 24056717, 21303848, 36797229]

Target: Dchs1
Identifier: E9PVD3
Protein name: Protocadherin-16